L-methionine biosynthesis via de novo pathway in Aegilops tauschii subsp. strangulata

Class: Amino-acid biosynthesis. Proteins placed by automatic annotation (unreviewed entries).

Sub-pathway: L-homoserine from L-aspartate
Step 1 of 3: aspartate kinase (EC 2.7.2.4). Genes: LOC109784525 (A0A453GE55), AET3Gv20979400 (A0A453GEC2), AET5Gv21098400 (A0A453M8L6), LOC109735601 (A0A453MHF0), AET6Gv20930700 (A0A453PZU5)
  L-aspartate + ATP = 4-phospho-L-aspartate + ADP [RHEA:23776]
Step 1 of 3: aspartate kinase (EC 2.7.2.4); homoserine dehydrogenase (EC 1.1.1.3). Genes: LOC109754694 (A0A453KK52)
  L-aspartate + ATP = 4-phospho-L-aspartate + ADP [RHEA:23776]
  L-homoserine + NAD(+) = L-aspartate 4-semialdehyde + NADH + H(+) [RHEA:15757]
Step 1 of 3: aspartate kinase (EC 2.7.2.4); homoserine dehydrogenase (EC 1.1.1.3). Genes: LOC109754694 (A0A453KK41), AET5Gv20441500 (A0A453KKH0)
  L-aspartate + ATP = 4-phospho-L-aspartate + ADP [RHEA:23776]
  L-homoserine + NAD(+) = L-aspartate 4-semialdehyde + NADH + H(+) [RHEA:15757]
  L-homoserine + NADP(+) = L-aspartate 4-semialdehyde + NADPH + H(+) [RHEA:15761]
Step 1 of 3: aspartate kinase (EC 2.7.2.4); homoserine dehydrogenase (EC 1.1.1.3). Genes: AET5Gv20441500 (A0A453KK54), LOC109754694 (A0A453KK64)
  L-aspartate + ATP = 4-phospho-L-aspartate + ADP [RHEA:23776]
  L-homoserine + NADP(+) = L-aspartate 4-semialdehyde + NADPH + H(+) [RHEA:15761]
Step 2 of 3: aspartate-semialdehyde dehydrogenase (EC 1.2.1.11). Genes: AET5Gv20922000 (A0A453LUL5)
  L-aspartate 4-semialdehyde + phosphate + NADP(+) = 4-phospho-L-aspartate + NADPH + H(+) [RHEA:24284]
Step 3 of 3: homoserine dehydrogenase (EC 1.1.1.3). Genes: LOC109754694 (A0A453KK59)
  L-homoserine + NAD(+) = L-aspartate 4-semialdehyde + NADH + H(+) [RHEA:15757]
Step 3 of 3: homoserine dehydrogenase (EC 1.1.1.3). Genes: LOC109733348 (A0A453KBR5), AET5Gv20370700 (A0A453KBR9), LOC109754694 (A0A453KK46)
  L-homoserine + NADP(+) = L-aspartate 4-semialdehyde + NADPH + H(+) [RHEA:15761]

Sub-pathway: L-methionine from L-homocysteine (MetE route)
Step 1 of 1: 5-methyltetrahydropteroyltriglutamate--homocysteine S-methyltransferase (EC 2.1.1.14). Genes: LOC109746030 (A0A453GZK0), LOC109780418 (A0A453JJJ5)
  5-methyltetrahydropteroyltri-L-glutamate + L-homocysteine = tetrahydropteroyltri-L-glutamate + L-methionine [RHEA:21196]

Not placed at a step:
Other members. Genes: LOC109735601 (A0A453MHG5)
